Lipoteichoic acid biosynthesis in Acetanaerobacterium elongatum

Class: Cell wall biogenesis. Proteins placed by automatic annotation (unreviewed entries).

Other members. Genes: dltC (SAMN05192585_11440, A0A1G9ZUP8)
